Regulon: WRKY51 targets
Species: Oryza sativa Japonica Group
Database: PlantRegMap
Transcription factor gene: LOC_Os04g21950

Genes with the motif in their promoter (1082):
LOC_Os08g13050 LOC_Os04g58270 LOC_Os02g49070 LOC_Os10g41224 LOC_Os07g30670 LOC_Os12g44020 LOC_Os12g28970 LOC_Os10g05130 LOC_Os12g41090 LOC_Os01g02690 LOC_Os12g29000 LOC_Os11g40800 LOC_Os09g36400 LOC_Os11g28065 LOC_Os02g29740 LOC_Os05g50920 LOC_Os06g22100 LOC_Os02g04620 LOC_Os01g03810 LOC_Os12g12310 LOC_Os02g20700 LOC_Os02g50174 LOC_Os10g40590 LOC_Os04g53000 LOC_Os06g35650
LOC_Os11g39254 LOC_Os08g08130 LOC_Os05g08990 LOC_Os08g36188 LOC_Os04g27300 LOC_Os05g30760 LOC_Os06g22060 LOC_Os11g43950 LOC_Os04g26260 LOC_Os03g53740 LOC_Os09g14920 LOC_Os05g31650 LOC_Os02g37160 LOC_Os01g65470 LOC_Os05g07420 LOC_Os03g24170 LOC_Os11g24500 LOC_Os07g36750 LOC_Os12g43150 LOC_Os01g72960 LOC_Os07g31560 LOC_Os12g38290 LOC_Os08g07510 LOC_Os08g16820 LOC_Os08g06360
LOC_Os11g10180 LOC_Os04g14450 LOC_Os09g33970 LOC_Os02g17170 LOC_Os05g12800 LOC_Os07g29810 LOC_Os02g30140 LOC_Os01g71000 LOC_Os12g39230 LOC_Os11g43480 LOC_Os01g09730 LOC_Os02g45890 LOC_Os10g28640 LOC_Os03g11890 LOC_Os01g27490 LOC_Os10g13400 LOC_Os06g06850 LOC_Os03g22010 LOC_Os01g11660 LOC_Os01g21870 LOC_Os04g48130 LOC_Os04g09590 LOC_Os03g40300 LOC_Os05g06650 LOC_Os12g32790
LOC_Os06g16640 LOC_Os01g03690 LOC_Os08g05830 LOC_Os02g17770 LOC_Os10g34000 LOC_Os05g11070 LOC_Os10g28050 LOC_Os01g70430 LOC_Os07g35160 LOC_Os02g35440 LOC_Os06g35520 LOC_Os01g23440 LOC_Os09g31478 LOC_Os12g39660 LOC_Os12g04290 LOC_Os12g10280 LOC_Os11g05240 LOC_Os12g07670 LOC_Os11g01370 LOC_Os06g11030 LOC_Os01g14250 LOC_Os01g67054 ChrSy.fgenesh.gene.16 LOC_Os07g09020 LOC_Os02g51119
LOC_Os11g06600 LOC_Os05g45530 LOC_Os02g55520 LOC_Os11g15230 LOC_Os09g15020 LOC_Os04g29820 LOC_Os03g09970 LOC_Os01g36080 LOC_Os05g46340 LOC_Os07g39210 LOC_Os11g41230 LOC_Os11g37110 LOC_Os01g32310 LOC_Os04g01650 LOC_Os02g51930 LOC_Os02g32900 LOC_Os11g44670 LOC_Os06g23140 LOC_Os03g52130 LOC_Os04g31420 LOC_Os04g56300 LOC_Os02g38490 LOC_Os01g74540 LOC_Os03g04430 LOC_Os08g15540
LOC_Os10g31189 LOC_Os12g03040 LOC_Os03g09140 LOC_Os09g19900 LOC_Os01g21440 LOC_Os06g38070 LOC_Os04g36570 LOC_Os12g02340 LOC_Os06g13050 LOC_Os04g08290 LOC_Os07g04440 LOC_Os10g33630 LOC_Os02g37210 LOC_Os03g64060 LOC_Os06g30500 LOC_Os05g02010 LOC_Os03g01700 LOC_Os07g35240 LOC_Os02g05820 LOC_Os04g25990 LOC_Os05g30940 LOC_Os12g29700 LOC_Os02g34860 LOC_Os05g33750 LOC_Os12g13840
LOC_Os04g22340 LOC_Os05g45880 LOC_Os10g37630 LOC_Os05g44990 LOC_Os04g09604 LOC_Os03g63090 LOC_Os11g04900 LOC_Os12g41110 LOC_Os05g44940 LOC_Os12g31790 LOC_Os02g50600 LOC_Os11g15300 LOC_Os04g55850 LOC_Os08g24380 LOC_Os01g62570 LOC_Os10g04580 LOC_Os06g34850 LOC_Os09g31260 LOC_Os12g16540 LOC_Os07g34710 LOC_Os12g30480 LOC_Os10g31990 LOC_Os03g25470 LOC_Os02g36264 LOC_Os03g50020
LOC_Os03g41400 LOC_Os05g24200 LOC_Os03g39598 LOC_Os04g21600 LOC_Os04g51792 LOC_Os12g39320 LOC_Os07g26600 LOC_Os02g13650 LOC_Os10g30090 LOC_Os02g20844 LOC_Os03g48200 LOC_Os07g40810 LOC_Os03g44560 LOC_Os07g33850 LOC_Os07g02330 LOC_Os03g61980 LOC_Os08g33280 LOC_Os02g57760 LOC_Os02g01890 LOC_Os03g05620 LOC_Os06g05880 LOC_Os09g15560 LOC_Os11g11480 LOC_Os08g10070 LOC_Os04g44950
LOC_Os10g33210 LOC_Os03g20850 LOC_Os09g23710 LOC_Os08g43440 LOC_Os07g08080 LOC_Os03g09920 LOC_Os02g19660 LOC_Os05g01890 LOC_Os06g30650 LOC_Os10g27340 LOC_Os05g34710 LOC_Os08g04100 LOC_Os12g29650 LOC_Os12g13230 LOC_Os01g41430 LOC_Os12g07290 LOC_Os07g18240 LOC_Os01g62490 LOC_Os08g01140 LOC_Os10g09500 LOC_Os11g05600 LOC_Os06g06570 LOC_Os10g39560 LOC_Os02g36520 LOC_Os04g57330
LOC_Os01g60050 LOC_Os01g41930 LOC_Os03g63560 LOC_Os01g03310 LOC_Os08g10350 LOC_Os04g44260 LOC_Os04g40330 LOC_Os03g01230 LOC_Os09g33720 LOC_Os06g44320 LOC_Os10g34020 LOC_Os08g17520 LOC_Os02g13210 LOC_Os03g48370 LOC_Os05g44960 LOC_Os10g31720 LOC_Os11g03550 LOC_Os01g63810 LOC_Os05g05510 LOC_Os11g44310 LOC_Os01g47190 LOC_Os06g07540 LOC_Os06g24840 LOC_Os01g38000 LOC_Os01g68960
LOC_Os05g40890 LOC_Os08g31569 LOC_Os12g04710 LOC_Os01g15010 LOC_Os07g03680 LOC_Os10g04410 LOC_Os03g47270 LOC_Os05g02110 LOC_Os03g10790 LOC_Os10g42620 LOC_Os04g47810 LOC_Os09g20700 LOC_Os01g01740 LOC_Os12g40419 LOC_Os11g27430 LOC_Os01g68570 LOC_Os06g16790 LOC_Os08g07800 LOC_Os05g01880 LOC_Os07g08350 LOC_Os09g05050 LOC_Os02g42160 LOC_Os07g49120 LOC_Os12g44060 LOC_Os07g37270
LOC_Os07g37050 LOC_Os02g53350 LOC_Os03g24590 LOC_Os05g07140 LOC_Os04g30840 LOC_Os08g10410 LOC_Os12g23280 LOC_Os06g31120 LOC_Os03g05040 LOC_Os09g09830 LOC_Os01g58320 LOC_Os12g10470 LOC_Os04g39270 LOC_Os04g01510 LOC_Os06g22440 LOC_Os11g27510 LOC_Os11g28365 LOC_Os10g41580 LOC_Os11g37120 LOC_Os04g29760 LOC_Os01g06130 LOC_Os07g43960 LOC_Os04g30420 LOC_Os02g29200 LOC_Os04g32840
LOC_Os11g14390 LOC_Os12g30040 LOC_Os10g31790 LOC_Os11g44440 LOC_Os11g10940 LOC_Os09g39580 LOC_Os12g42090 LOC_Os10g39570 LOC_Os06g05020 LOC_Os06g36450 LOC_Os08g41250 LOC_Os07g42820 LOC_Os10g31460 LOC_Os09g16720 LOC_Os07g38610 LOC_Os04g29950 LOC_Os05g29950 LOC_Os05g43890 LOC_Os01g02600 LOC_Os04g29840 LOC_Os09g26830 LOC_Os08g06490 LOC_Os01g70500 LOC_Os05g51470 LOC_Os04g23930
LOC_Os07g35510 LOC_Os08g15296 LOC_Os07g35580 LOC_Os12g42064 LOC_Os06g22360 LOC_Os08g01080 LOC_Os06g04000 LOC_Os02g20620 LOC_Os06g18820 LOC_Os05g31254 LOC_Os06g31050 LOC_Os08g04780 LOC_Os12g32710 LOC_Os06g43410 LOC_Os04g49490 LOC_Os04g22870 LOC_Os06g07360 LOC_Os04g41360 LOC_Os09g15480 LOC_Os12g27480 LOC_Os02g45344 LOC_Os10g41020 LOC_Os09g39160 LOC_Os01g26330 LOC_Os02g15100
LOC_Os02g06290 LOC_Os01g70030 LOC_Os09g09260 LOC_Os07g43120 LOC_Os12g07820 LOC_Os01g36820 LOC_Os02g38900 LOC_Os12g37600 LOC_Os03g45710 LOC_Os07g07780 LOC_Os04g08310 LOC_Os07g02674 LOC_Os11g05370 LOC_Os02g35210 LOC_Os10g40470 LOC_Os05g19600 LOC_Os10g33690 LOC_Os10g06610 LOC_Os12g44190 LOC_Os02g18954 LOC_Os12g07540 LOC_Os12g13010 LOC_Os11g37280 LOC_Os01g01925 LOC_Os06g47720
LOC_Os04g23600 LOC_Os11g45820 LOC_Os02g55990 LOC_Os05g22680 LOC_Os02g04710 LOC_Os01g14020 LOC_Os12g09240 LOC_Os01g42640 LOC_Os06g12850 LOC_Os07g05610 LOC_Os02g35680 LOC_Os05g50700 LOC_Os10g01530 LOC_Os11g28530 LOC_Os11g43520 LOC_Os12g32250 LOC_Os01g49380 LOC_Os01g15130 LOC_Os08g10440 LOC_Os03g26980 LOC_Os06g33370 LOC_Os01g38270 LOC_Os12g10510 LOC_Os03g50130 LOC_Os11g11550
LOC_Os02g37940 LOC_Os01g60110 LOC_Os03g27340 LOC_Os11g29710 LOC_Os04g16848 LOC_Os05g44030 LOC_Os04g12730 LOC_Os01g61210 LOC_Os12g31490 LOC_Os12g07790 LOC_Os05g08540 LOC_Os05g01900 LOC_Os08g39170 LOC_Os12g01690 LOC_Os03g10900 LOC_Os05g38660 LOC_Os06g04500 LOC_Os03g27460 LOC_Os07g28240 LOC_Os01g15530 LOC_Os06g08110 LOC_Os05g03410 LOC_Os10g11012 LOC_Os12g07830 LOC_Os11g03220
LOC_Os04g56470 LOC_Os05g35310 LOC_Os11g15540 LOC_Os12g34920 LOC_Os05g49870 LOC_Os02g57880 LOC_Os11g16420 LOC_Os11g05030 LOC_Os02g39520 LOC_Os06g04410 LOC_Os05g16420 CPK24 LOC_Os05g31780 LOC_Os09g28230 LOC_Os03g50860 LOC_Os04g30030 LOC_Os01g52120 LOC_Os05g39050 LOC_Os02g51380 LOC_Os05g26100 LOC_Os01g18110 LOC_Os11g34350 LOC_Os03g32450 LOC_Os07g33150 LOC_Os06g03440
LOC_Os03g52330 LOC_Os02g36990 LOC_Os01g66280 LOC_Os09g15190 LOC_Os07g38070 LOC_Os11g30960 LOC_Os08g28880 LOC_Os10g29120 LOC_Os06g39870 LOC_Os03g24450 LOC_Os04g52210 LOC_Os08g04660 LOC_Os01g14820 LOC_Os09g25640 LOC_Os11g19780 LOC_Os08g30080 LOC_Os02g17320 LOC_Os11g29760 LOC_Os11g32020 LOC_Os01g51050 LOC_Os05g01580 LOC_Os07g05660 LOC_Os07g44200 LOC_Os04g56130 LOC_Os11g34340
LOC_Os07g32040 LOC_Os11g07190 LOC_Os08g44350 LOC_Os11g06780 LOC_Os12g37510 LOC_Os02g45040 LOC_Os02g36090 LOC_Os06g39704 LOC_Os10g24020 LOC_Os06g49800 LOC_Os02g29730 LOC_Os04g08660 LOC_Os09g25040 LOC_Os11g07230 LOC_Os02g18180 LOC_Os01g62520 LOC_Os10g38820 LOC_Os07g49370 LOC_Os03g48235 LOC_Os04g38120 LOC_Os02g02530 LOC_Os12g25690 LOC_Os01g71400 LOC_Os02g21170 LOC_Os07g28640
LOC_Os10g03760 LOC_Os03g15180 LOC_Os01g23620 LOC_Os02g53140 LOC_Os12g31800 LOC_Os03g24090 LOC_Os04g03050 LOC_Os07g33610 LOC_Os10g30930 LOC_Os01g27050 LOC_Os01g73250 LOC_Os07g05950 LOC_Os12g25300 LOC_Os08g08710 LOC_Os01g59940 LOC_Os11g03210 LOC_Os07g46200 LOC_Os10g39590 LOC_Os04g21750 LOC_Os03g60600 LOC_Os05g41540 LOC_Os06g45950 LOC_Os12g03700 LOC_Os06g15350 LOC_Os07g27370
LOC_Os12g06100 LOC_Os01g42870 LOC_Os07g40840 LOC_Os05g16450 LOC_Os10g38700 LOC_Os01g09080 LOC_Os11g29350 LOC_Os10g09080 LOC_Os01g11700 LOC_Os02g57980 LOC_Os02g04990 LOC_Os02g04530 LOC_Os02g38880 LOC_Os01g49370 LOC_Os09g37650 LOC_Os11g05880 LOC_Os03g13250 LOC_Os01g65440 LOC_Os08g16430 LOC_Os02g32690 LOC_Os11g17440 LOC_Os04g11220 LOC_Os03g49310 LOC_Os02g57990 LOC_Os01g43720
LOC_Os02g57580 LOC_Os04g30660 LOC_Os03g47016 LOC_Os08g03320 LOC_Os09g16740 LOC_Os07g05540 LOC_Os03g61170 LOC_Os04g34720 LOC_Os04g29030 LOC_Os05g04150 LOC_Os06g27870 LOC_Os12g40300 LOC_Os09g11970 LOC_Os08g14810 LOC_Os03g35940 LOC_Os06g07350 LOC_Os11g47944 LOC_Os03g58070 LOC_Os06g44360 LOC_Os03g25770 LOC_Os04g50196 LOC_Os02g12050 LOC_Os01g46820 LOC_Os05g28860 LOC_Os06g05530
LOC_Os03g26930 LOC_Os06g47580 LOC_Os12g40180 LOC_Os03g42910 LOC_Os08g43000 LOC_Os07g31190 LOC_Os11g41690 LOC_Os08g17810 LOC_Os06g34070 LOC_Os08g06130 LOC_Os04g58020 LOC_Os03g43500 LOC_Os07g11230 LOC_Os01g29280 LOC_Os02g51180 LOC_Os01g59750 LOC_Os08g14070 LOC_Os07g40224 LOC_Os06g35030 LOC_Os11g05780 LOC_Os10g42900 LOC_Os02g10940 LOC_Os10g32840 LOC_Os08g18170 LOC_Os02g36710
LOC_Os01g20940 LOC_Os12g11690 LOC_Os11g45130 LOC_Os05g23140 LOC_Os07g29570 LOC_Os04g41260 LOC_Os02g11930 LOC_Os08g37480 LOC_Os01g52250 LOC_Os11g43410 LOC_Os01g25030 LOC_Os02g16740 LOC_Os04g23410 LOC_Os09g25910 LOC_Os08g02850 LOC_Os07g44110 LOC_Os08g08750 LOC_Os04g25360 LOC_Os02g13040 LOC_Os04g14304 LOC_Os12g08410 LOC_Os05g01090 LOC_Os02g46730 LOC_Os07g28960 LOC_Os06g37590
LOC_Os03g03280 LOC_Os08g01110 LOC_Os05g03060 LOC_Os07g01420 LOC_Os04g52730 LOC_Os08g26840 LOC_Os04g19114 LOC_Os02g40270 LOC_Os07g17400 LOC_Os02g14840 LOC_Os03g36120 LOC_Os12g39330 LOC_Os02g02000 LOC_Os06g02240 LOC_Os10g40710 LOC_Os01g01160 LOC_Os01g59440 LOC_Os06g18880 LOC_Os11g32500 LOC_Os05g39680 LOC_Os05g38590 LOC_Os06g18000 LOC_Os03g12100 LOC_Os01g33840 LOC_Os10g39770
LOC_Os11g07670 LOC_Os03g30200 LOC_Os10g01100 LOC_Os10g40490 LOC_Os12g43550 LOC_Os08g08190 LOC_Os12g40010 LOC_Os04g25520 LOC_Os05g33890 LOC_Os11g29740 LOC_Os01g28882 LOC_Os06g25190 LOC_Os04g31360 LOC_Os02g41900 LOC_Os07g06700 LOC_Os05g31170 LOC_Os01g15890 LOC_Os10g04740 LOC_Os06g47570 LOC_Os05g50710 LOC_Os12g38210 LOC_Os02g06370 LOC_Os11g38040 LOC_Os06g01890 LOC_Os04g22120
LOC_Os08g06250 LOC_Os03g38710 LOC_Os06g19250 LOC_Os02g33500 LOC_Os04g30250 LOC_Os02g58100 LOC_Os11g38840 LOC_Os08g37820 LOC_Os12g02940 LOC_Os10g25420 LOC_Os08g24670 LOC_Os08g05480 LOC_Os01g08170 LOC_Os02g56180 LOC_Os04g56480 LOC_Os03g05049 LOC_Os01g41250 LOC_Os05g03040 LOC_Os01g02760 LOC_Os03g37878 LOC_Os01g53810 LOC_Os07g17170 LOC_Os05g38420 LOC_Os03g59040 LOC_Os07g05680
LOC_Os05g08660 LOC_Os11g44800 LOC_Os06g08660 LOC_Os09g23560 LOC_Os07g25870 LOC_Os07g07715 LOC_Os04g11910 LOC_Os05g02120 LOC_Os07g34270 LOC_Os01g48180 LOC_Os10g38060 LOC_Os12g41210 LOC_Os01g74410 ChrUn.fgenesh.gene.86 LOC_Os03g05260 LOC_Os05g45900 LOC_Os03g40310 LOC_Os07g19410 LOC_Os03g27350 LOC_Os03g11990 LOC_Os06g06620 LOC_Os03g20980 LOC_Os07g45330 LOC_Os04g51100 LOC_Os03g60430
LOC_Os11g16280 LOC_Os05g37750 LOC_Os08g04210 LOC_Os03g14500 LOC_Os06g09090 LOC_Os08g29630 LOC_Os02g56420 LOC_Os04g48020 LOC_Os02g10780 LOC_Os11g10510 LOC_Os09g15389 LOC_Os07g44780 LOC_Os10g22790 LOC_Os01g56420 LOC_Os10g21322 LOC_Os11g12050 LOC_Os06g19010 LOC_Os11g01250 LOC_Os09g17329 LOC_Os06g08910 LOC_Os12g06060 LOC_Os07g35760 LOC_Os03g46910 LOC_Os05g04930 LOC_Os04g31110
LOC_Os11g40930 LOC_Os06g22960 LOC_Os01g33360 LOC_Os02g53430 LOC_Os03g29330 LOC_Os07g44800 LOC_Os11g10440 LOC_Os05g38410 LOC_Os07g46780 LOC_Os07g20300 LOC_Os01g73514 LOC_Os01g25189 LOC_Os10g25870 LOC_Os10g35090 LOC_Os10g18460 LOC_Os04g23280 LOC_Os08g33200 LOC_Os11g32030 LOC_Os04g32320 LOC_Os01g37020 LOC_Os02g15960 LOC_Os10g39190 LOC_Os10g42550 LOC_Os02g35920 LOC_Os05g43220
LOC_Os10g25310 LOC_Os01g64830 LOC_Os05g12050 LOC_Os01g01019 LOC_Os12g05570 LOC_Os02g13710 LOC_Os05g50720 LOC_Os10g16890 LOC_Os08g30140 LOC_Os03g58420 LOC_Os05g08490 LOC_Os01g70370 LOC_Os12g13900 LOC_Os01g37530 LOC_Os05g03590 LOC_Os12g36900 LOC_Os02g41920 LOC_Os02g26290 LOC_Os01g35230 ChrSy.fgenesh.gene.58 LOC_Os12g18950 LOC_Os02g12350 LOC_Os08g08330 LOC_Os08g04790 LOC_Os06g44310
LOC_Os08g27550 LOC_Os04g44020 LOC_Os07g32129 LOC_Os03g24510 LOC_Os09g14610 LOC_Os01g02590 LOC_Os04g25510 LOC_Os12g09070 LOC_Os09g02320 LOC_Os06g22050 LOC_Os04g45180 LOC_Os11g47630 LOC_Os10g39020 LOC_Os08g05410 LOC_Os08g32870 LOC_Os01g12570 LOC_Os12g07530 LOC_Os01g73120 LOC_Os05g34550 LOC_Os04g28720 LOC_Os02g05940 LOC_Os02g38940 LOC_Os02g02970 LOC_Os04g09780 LOC_Os01g72760
LOC_Os03g11980 LOC_Os08g40940 LOC_Os12g40970 LOC_Os10g37100 LOC_Os09g37180 LOC_Os03g28400 LOC_Os08g23740 LOC_Os12g13700 LOC_Os02g08410 LOC_Os08g09320 LOC_Os01g24370 LOC_Os08g16640 LOC_Os02g11130 LOC_Os11g33394 LOC_Os03g61760 LOC_Os01g07212 LOC_Os07g33230 LOC_Os11g45940 LOC_Os07g44350 LOC_Os09g14900 LOC_Os05g31970 LOC_Os05g48140 LOC_Os01g52340 LOC_Os07g07160 LOC_Os09g33810
LOC_Os06g45630 LOC_Os03g08770 LOC_Os11g12790 LOC_Os11g44680 LOC_Os11g39750 LOC_Os05g23490 LOC_Os02g33705 LOC_Os07g38970 LOC_Os03g53730 LOC_Os11g34860 LOC_Os03g59880 LOC_Os07g02120 LOC_Os01g25520 LOC_Os10g29110 LOC_Os12g44260 LOC_Os01g70170 LOC_Os05g47920 LOC_Os06g08190 LOC_Os04g29560 LOC_Os06g24420 LOC_Os09g09270 LOC_Os10g25040 LOC_Os01g58080 LOC_Os12g32660 LOC_Os10g37110
LOC_Os10g38930 LOC_Os03g59590 LOC_Os07g42430 LOC_Os01g41220 LOC_Os01g03220 LOC_Os05g06460 LOC_Os03g51556 LOC_Os08g08340 LOC_Os07g03600 LOC_Os11g41590 LOC_Os06g11200 LOC_Os12g14670 LOC_Os08g13430 LOC_Os03g58970 LOC_Os12g24730 LOC_Os04g10750 LOC_Os03g54980 LOC_Os06g44230 LOC_Os04g52684 LOC_Os01g43060 LOC_Os07g05380 LOC_Os03g29920 LOC_Os08g05340 LOC_Os01g04740 LOC_Os06g04600
LOC_Os07g26540 LOC_Os01g18330 LOC_Os06g17490 LOC_Os04g01730 LOC_Os12g10660 LOC_Os04g42540 LOC_Os11g12760 LOC_Os12g37770 LOC_Os10g36500 LOC_Os06g42740 LOC_Os05g14710 LOC_Os09g34010 LOC_Os06g19500 LOC_Os04g17980 LOC_Os03g61310 LOC_Os03g01870 LOC_Os10g40740 LOC_Os01g52110 LOC_Os05g12280 LOC_Os11g13970 LOC_Os02g13030 LOC_Os05g14960 LOC_Os02g12690 LOC_Os07g43980 LOC_Os04g22670
LOC_Os01g66250 LOC_Os07g08190 LOC_Os09g12510 LOC_Os03g32050 LOC_Os11g07000 LOC_Os03g11680 LOC_Os09g14580 LOC_Os10g41230 LOC_Os05g43590 LOC_Os08g32170 LOC_Os01g27620 LOC_Os03g10250 LOC_Os01g42630 LOC_Os06g42160 LOC_Os06g13280 LOC_Os01g26160 LOC_Os09g38450 LOC_Os02g11870 LOC_Os11g23930 LOC_Os04g38720 LOC_Os10g02644 LOC_Os04g54759 LOC_Os02g23823 LOC_Os11g33410 LOC_Os06g20400
LOC_Os02g44132 LOC_Os06g44040 LOC_Os01g13340 LOC_Os06g16300 LOC_Os03g08410 LOC_Os07g04290 LOC_Os06g33930 LOC_Os10g21790 ChrSy.fgenesh.gene.65 LOC_Os01g22590 LOC_Os01g10230 LOC_Os12g43990 LOC_Os03g14820 LOC_Os08g28400 LOC_Os11g36400 LOC_Os12g16390 LOC_Os01g59550 LOC_Os04g17520 LOC_Os03g39980 LOC_Os05g04740 LOC_Os01g72360 LOC_Os03g10360 LOC_Os01g55570 LOC_Os04g57550 LOC_Os12g32980
LOC_Os03g59080 LOC_Os03g27190 LOC_Os01g73190 LOC_Os09g37110 LOC_Os01g20950 LOC_Os05g49760 LOC_Os08g28060 LOC_Os06g15730 LOC_Os01g24800 LOC_Os05g11610 LOC_Os11g03880 LOC_Os07g38810 LOC_Os11g31110 LOC_Os08g31840 LOC_Os02g58670 LOC_Os12g39630 LOC_Os05g09490 LOC_Os04g35260 LOC_Os02g42360 LOC_Os03g46460 LOC_Os08g17690 LOC_Os05g33590 LOC_Os06g34450 LOC_Os01g69190 LOC_Os07g28940
LOC_Os05g31890 LOC_Os04g07750 LOC_Os04g34984 LOC_Os05g35350 LOC_Os06g38660 LOC_Os01g32590 LOC_Os08g09590 LOC_Os09g36270 LOC_Os05g29750 LOC_Os05g20870 LOC_Os01g20730 LOC_Os12g11410 LOC_Os02g34930 LOC_Os04g41180 LOC_Os11g29090 LOC_Os08g07590 LOC_Os09g37710 LOC_Os11g41875 LOC_Os09g16995 ChrSy.fgenesh.gene.47 LOC_Os05g29790 LOC_Os08g41880 LOC_Os08g01090 LOC_Os01g70000 LOC_Os09g12840
LOC_Os11g45970 LOC_Os12g02970 LOC_Os02g14510 LOC_Os10g24910 LOC_Os02g34120 LOC_Os05g18940 LOC_Os03g46454 LOC_Os06g32220 LOC_Os01g59970 LOC_Os02g51130 LOC_Os11g31480 LOC_Os03g41120 LOC_Os06g29540 LOC_Os09g26190 LOC_Os04g48710 LOC_Os02g20740 LOC_Os12g42140 LOC_Os06g45310 LOC_Os10g03490 LOC_Os11g08550 LOC_Os04g17030 LOC_Os04g22090 LOC_Os05g04584 LOC_Os05g32330 LOC_Os02g51460
LOC_Os05g31730 LOC_Os09g21250 LOC_Os11g18450 LOC_Os05g42320 LOC_Os05g10750 LOC_Os11g24170 LOC_Os01g52330 LOC_Os01g72590 LOC_Os11g19070 LOC_Os01g11790 LOC_Os11g48090 LOC_Os01g43550 LOC_Os06g30910 LOC_Os12g34874 LOC_Os03g07990 LOC_Os09g17490 LOC_Os02g50420 LOC_Os03g05710 LOC_Os07g26730 LOC_Os03g32430 LOC_Os12g39880 LOC_Os06g44420 LOC_Os04g46280 LOC_Os07g01260 LOC_Os04g54474
LOC_Os07g07760 LOC_Os10g26110 LOC_Os07g03810 LOC_Os01g05540 LOC_Os03g63990 LOC_Os11g39260 LOC_Os07g39460
